A KEGG organism pathway
Organism: Enterobacter mori (Prokaryotes > Bacteria > Enterobacteria > Enterobacter)
Projected from a reference pathway through KEGG orthologs, so not all of it need apply to this organism.

## Interactions and regulation (reference wiring, genes placed by orthology)
  Key: -> activation, -| inhibition, => induced expression, =| repressed expression, --- binding, -+- dissociation, ..> indirect effect, -/- lost interaction, ... state change.
  Orthophosphate is linked to phoR (relation type not given)
  phoR -> phoB (phosphorylation)
  phoB => phoA
  Nitrate/Nitrite is linked to narX and narQ (relation type not given)
  narX -> narL (phosphorylation)
  narL =| frdA; L6Y89_01800 [frdB]; frdC; frdD
  narL => L6Y89_11315 [narG]/L6Y89_12260 [narG]; narH; narI; fdnG; fdxH; fdnI
  narQ -> narL (phosphorylation)
  Magnesium cation is linked to phoQ (relation type not given)
  phoQ -> phoP (phosphorylation)
  Polymyxin B is linked to phoQ (relation type not given)
  Potassium cation is linked to envZ (relation type not given)
  envZ -> ompR (phosphorylation)
  ompR => L6Y89_14960 [ompC]; ompF
  D-Glucose 6-phosphate is linked to uhpC/L6Y89_00180 [uhpC] (relation type not given)
  uhpC/L6Y89_00180 [uhpC] -> uhpB
  L-Fucose is linked to L6Y89_04430 [fusK] (relation type not given)
  rstB -> rstA (phosphorylation)
  cpxA -> cpxR (phosphorylation)
  cpxR => degP; mzrA
  mzrA -> envZ
  creC -> creB (phosphorylation)
  D-Glucose is linked to the complex of rcsC + rcsF (relation type not given)
  the complex of rcsC + rcsF -> rcsD (phosphorylation)
  rcsD -> the complex of rcsA + rcsB (phosphorylation)
  sdiA -> uvrY
  csrA => barA
  barA -> uvrY (phosphorylation)
  Fe3+ is linked to pmrB (relation type not given)
  pmrB -> pmrA (phosphorylation)
  pmrA => arnB
  Copper is linked to L6Y89_10930 [cusS] (relation type not given)
  baeS -> baeR (phosphorylation)
  baeR => L6Y89_14370 [mdtD]; acrD
  baeR =| L6Y89_14355 [mdtA]; L6Y89_14360 [mdtB]; mdtC
  L-Noradrenaline/L-Adrenaline -> qseC
  qseC -> qseB (phosphorylation)
  qseB => motA; flhD; flhC
  Potassium cation -> kdpD
  kdpD -> kdpE (phosphorylation)
  kdpE => kdpA; kdpB; kdpC; kdpF
  Ubiquinone/Menaquinone/2-Demethylmenaquinone -| arcB
  arcB -> arcA (phosphorylation)
  L6Y89_15040 [tctE] -> tctD (phosphorylation)
  tctD => L6Y89_15060 [tctA]; L6Y89_15055 [tctB]; L6Y89_15050 [tctC]
  glnD -> glnB
  glnB -> glnL
  glnL -> glnG (phosphorylation)
  glnG => glnA
  Nitrogen is linked to glnL (relation type not given)
  L-Noradrenaline/L-Adrenaline is linked to qseC (relation type not given)
  qseC -> qseE (indirect effect)
  qseE -> the complex of glrR + rpoN (phosphorylation)
  the complex of cheA + tap group (tap, L6Y89_13665 [tsr], L6Y89_09560 [mcp], L6Y89_18400 [mcp]) -> cheY; L6Y89_13145 [cheB]/L6Y89_13865 [cheB] (phosphorylation)
  L6Y89_13145 [cheB]/L6Y89_13865 [cheB] -| tap group (demethylation)
  cheR/L6Y89_13860 [cheR] -> tap group (methylation)
  Citrate is linked to L6Y89_18240 [dpiB] (relation type not given)
  Fumarate is linked to L6Y89_13575 [dcuS] (relation type not given)
  L6Y89_13575 [dcuS] -> dcuR (phosphorylation)
  dcuR => L6Y89_13270 [dcuB]
  Pyruvate -> L6Y89_14585 [btsS]
  L6Y89_14585 [btsS] -> btsR (phosphorylation)
  btsR => L6Y89_02785 [btsT]
  Pyruvate -> L6Y89_15480 [pyrS]

## Genes
  L6Y89_11155: NAD-dependent malic enzyme [K00027; EC 1.1.1.38]
  frdA (L6Y89_01805): fumarate reductase (quinol) flavoprotein subunit [K00244; EC 1.3.5.1]
  L6Y89_01800: succinate dehydrogenase/fumarate reductase iron-sulfur subunit [K00245; EC 1.3.5.1]
  frdC (L6Y89_01795): fumarate reductase subunit FrdC [K00246]
  frdD (L6Y89_01790): fumarate reductase subunit FrdD [K00247]
  L6Y89_11315: nitrate reductase subunit alpha [K00370; EC 1.7.5.1, 1.7.99.-]
  L6Y89_12260: nitrate reductase subunit alpha [K00370; EC 1.7.5.1, 1.7.99.-]
  narH (L6Y89_11320): nitrate reductase subunit beta [K00371; EC 1.7.5.1, 1.7.99.-]
  narH (L6Y89_12255): nitrate reductase subunit beta [K00371; EC 1.7.5.1, 1.7.99.-]
  narI (L6Y89_11330): respiratory nitrate reductase subunit gamma [K00374; EC 1.7.5.1, 1.7.99.-]
  narI (L6Y89_12245): respiratory nitrate reductase subunit gamma [K00374; EC 1.7.5.1, 1.7.99.-]
  cydX (L6Y89_06295): cytochrome bd-I oxidase subunit CydX [K00424; EC 7.1.1.7]
  cydA (L6Y89_06285): cytochrome ubiquinol oxidase subunit I [K00425; EC 7.1.1.7]
  L6Y89_11580: cytochrome ubiquinol oxidase subunit I [K00425; EC 7.1.1.7]
  L6Y89_17680: cytochrome ubiquinol oxidase subunit I [K00425; EC 7.1.1.7]
  cydB (L6Y89_06290): cytochrome d ubiquinol oxidase subunit II [K00426; EC 7.1.1.7]
  cydB (L6Y89_11585): cytochrome d ubiquinol oxidase subunit II [K00426; EC 7.1.1.7]
  cydB (L6Y89_17685): cytochrome d ubiquinol oxidase subunit II [K00426; EC 7.1.1.7]
  cheR (L6Y89_13150): protein-glutamate O-methyltransferase CheR [K00575; EC 2.1.1.80]
  L6Y89_13860: methyltransferase domain-containing protein [K00575; EC 2.1.1.80]
  L6Y89_17615: acetyl-CoA C-acetyltransferase [K00626; EC 2.3.1.9]
  glnD (L6Y89_03845): bifunctional uridylyltransferase/uridylyl-removing protein GlnD [K00990; EC 2.7.7.59]
  L6Y89_06455: putative acyl-CoA thioester hydrolase [K01051; EC 3.1.1.11]
  phoA (L6Y89_04530): alkaline phosphatase [K01077; EC 3.1.3.1]
  glsB (L6Y89_10760): glutaminase B [K01425; EC 3.5.1.2]
  kdpF (L6Y89_06185): potassium-transporting ATPase KdpF subunit [K01545]
  kdpA (L6Y89_06180): potassium-transporting ATPase potassium-binding subunit [K01546]
  kdpB (L6Y89_06175): potassium-transporting ATPase subunit KdpB [K01547; EC 7.2.2.6]
  kdpC (L6Y89_06170): potassium-transporting ATPase KdpC subunit [K01548]
  citF (L6Y89_18210): citrate lyase subunit alpha [K01643; EC 2.8.3.10]
  citE (L6Y89_18215): citrate (pro-3S)-lyase subunit beta [K01644; EC 4.1.3.34]
  citD (L6Y89_18220): citrate lyase subunit gamma (acyl carrier protein) [K01646]
  wecB (L6Y89_00655): UDP-N-acetylglucosamine 2-epimerase (non-hydrolyzing) [K01791; EC 5.1.3.14]
  citC (L6Y89_18225): [citrate (pro-3S)-lyase] ligase [K01910; EC 6.2.1.22]
  glnA (L6Y89_22055): glutamate--ammonia ligase [K01915; EC 6.3.1.2]
  L6Y89_14315: polysaccharide export protein [K01991]
  L6Y89_14550: polysaccharide export protein [K01991]
  pstS (L6Y89_22280): phosphate ABC transporter substrate-binding protein PstS [K02040]
  dnaA (L6Y89_00005): chromosomal replication initiator protein [K02313]
  flgM (L6Y89_08160): negative regulator of flagellin synthesis FlgM [K02398]
  flgM (L6Y89_13730): negative regulator of flagellin synthesis FlgM [K02398]
  flhC (L6Y89_13220): flagellar transcriptional activator FlhC [K02402]
  flhC (L6Y89_13650): flagellar transcriptional activator FlhC [K02402]
  flhD (L6Y89_13225): flagellar transcriptional activator FlhD [K02403]
  flhD (L6Y89_13655): flagellar transcriptional activator FlhD [K02403]
  wecC (L6Y89_00660): UDP-N-acetyl-D-mannosamine dehydrogenase [K02472; EC 1.1.1.336]
  motA (L6Y89_13215): flagellar motor stator protein MotA [K02556]
  motA (L6Y89_13645): flagellar motor stator protein MotA [K02556]
  rpoN (L6Y89_19635): RNA polymerase sigma-54 factor [K03092]
  L6Y89_09560: methyl-accepting chemotaxis protein [K03406]
  L6Y89_18400: methyl-accepting chemotaxis protein [K03406]
  cheA (L6Y89_13205): chemotaxis protein CheA [K03407; EC 2.7.13.3]
  cheA (L6Y89_13635): chemotaxis protein CheA [K03407; EC 2.7.13.3]
  L6Y89_13145: chemotaxis response regulator protein-glutamate methylesterase [K03412; EC 3.1.1.61, 3.5.1.44]
  L6Y89_13865: chemotaxis response regulator protein-glutamate methylesterase [K03412; EC 3.1.1.61, 3.5.1.44]
  cheY (L6Y89_13140): two-component system, chemotaxis family, chemotaxis protein CheY [K03413]
  cheY (L6Y89_13870): two-component system, chemotaxis family, chemotaxis protein CheY [K03413]
  csrA (L6Y89_16870): carbon storage regulator [K03563]
  glnB (L6Y89_16185): nitrogen regulatory protein P-II 1 [K04751]
  degP (L6Y89_03825): serine endoprotease DegP [K04771; EC 3.4.21.107]
  L6Y89_13665: methyl-accepting chemotaxis protein [K05874]
  tap (L6Y89_13155): methyl-accepting chemotaxis protein IV, peptide sensor receptor [K05877]
  citX (L6Y89_18205): citrate lyase holo-[acyl-carrier protein] synthase [K05964; EC 2.7.7.61]
  citG (L6Y89_18200): triphosphoribosyl-dephospho-CoA synthase CitG [K05966; EC 2.4.2.52]
  rcsF (L6Y89_03990): RcsF protein [K06080]
  uraH (L6Y89_00320): hydroxyisourate hydrolase [K07127; EC 3.5.2.17]
  uraH (L6Y89_07670): hydroxyisourate hydrolase [K07127; EC 3.5.2.17]
  msrP (L6Y89_19900): methionine sulfoxide reductase catalytic subunit [K07147; EC 1.8.-.-]
  L6Y89_06625: fimbrial biogenesis outer membrane usher protein [K07347]
  L6Y89_09015: fimbrial biogenesis outer membrane usher protein [K07347]
  L6Y89_13170: fimbria/pilus outer membrane usher protein [K07347]
  L6Y89_17755: fimbrial biogenesis outer membrane usher protein [K07347]
  phoR (L6Y89_04600): phosphate regulon sensor histidine kinase PhoR [K07636; EC 2.7.13.3]
  phoQ (L6Y89_08450): two-component system sensor histidine kinase PhoQ [K07637; EC 2.7.13.3]
  envZ (L6Y89_20560): two-component system sensor histidine kinase EnvZ [K07638; EC 2.7.13.3]
  rstB (L6Y89_09475): two-component system sensor histidine kinase RstB [K07639; EC 2.7.13.3]
  cpxA (L6Y89_21825): envelope stress sensor histidine kinase CpxA [K07640; EC 2.7.13.3]
  creC (L6Y89_03135): two-component system sensor histidine kinase CreC [K07641; EC 2.7.13.3]
  baeS (L6Y89_14375): two-component system sensor histidine kinase BaeS [K07642; EC 2.7.13.3]
  pmrB (L6Y89_19535): two-component system sensor histidine kinase PmrB [K07643; EC 2.7.13.3]
  L6Y89_10930: Cu(+)/Ag(+) sensor histidine kinase [K07644; EC 2.7.13.3]
  qseC (L6Y89_18485): two-component system sensor histidine kinase QseC [K07645; EC 2.7.13.3]
  kdpD (L6Y89_06165): two-component system sensor histidine kinase KdpD [K07646; EC 2.7.13.3]
  arcB (L6Y89_19670): aerobic respiration two-component sensor histidine kinase ArcB [K07648; EC 2.7.13.3]
  L6Y89_15040: sensor histidine kinase [K07649; EC 2.7.13.3]
  phoB (L6Y89_04595): two-component system, OmpR family, phosphate regulon response regulator PhoB [K07657]
  ompR (L6Y89_20565): two-component system, OmpR family, phosphate regulon response regulator OmpR [K07659]
  phoP (L6Y89_08455): two-component system, OmpR family, response regulator PhoP [K07660]
  rstA (L6Y89_09485): two-component system, OmpR family, response regulator RstA [K07661]
  cpxR (L6Y89_21820): two-component system, OmpR family, response regulator CpxR [K07662]
  creB (L6Y89_03130): two-component system, OmpR family, catabolic regulation response regulator CreB [K07663]
  baeR (L6Y89_14380): two-component system, OmpR family, response regulator BaeR [K07664]
  qseB (L6Y89_18480): two-component system, OmpR family, response regulator QseB [K07666]
  kdpE (L6Y89_06160): two-component system, OmpR family, KDP operon response regulator KdpE [K07667]
  narX (L6Y89_12270): nitrate/nitrite two-component system sensor histidine kinase NarX [K07673; EC 2.7.13.3]
  narQ (L6Y89_15725): nitrate/nitrite two-component system sensor histidine kinase NarQ [K07674; EC 2.7.13.3]
  uhpB (L6Y89_00175): signal transduction histidine-protein kinase/phosphatase UhpB [K07675; EC 2.7.13.3]
  rcsD (L6Y89_14965): phosphotransferase RcsD [K07676; EC 2.7.13.3]
  rcsC (L6Y89_14975): two-component system sensor histidine kinase RcsC [K07677; EC 2.7.13.3]
  barA (L6Y89_17290): two-component sensor histidine kinase BarA [K07678; EC 2.7.13.3]
  narL (L6Y89_12275): two-component system, NarL family, nitrate/nitrite response regulator NarL [K07684]
  rcsB (L6Y89_14970): two-component system, NarL family, captular synthesis response regulator RcsB [K07687]
  fimZ (L6Y89_05245): two-component system, NarL family, response regulator, fimbrial Z protein, FimZ [K07688]
  uvrY (L6Y89_13365): two-component system, NarL family, invasion response regulator UvrY [K07689]
  L6Y89_18240: sensor histidine kinase [K07700; EC 2.7.13.3]
  L6Y89_13575: sensor histidine kinase [K07701; EC 2.7.13.3]
  dcuR (L6Y89_13580): two-component system, CitB family, response regulator DcuR [K07703]
  glnL (L6Y89_22060): nitrogen regulation protein NR(II) [K07708; EC 2.7.13.3]
  qseE (L6Y89_16200): two component system sensor histidine kinase QseE/GlrK [K07711; EC 2.7.13.3]
  glnG (L6Y89_22065): two-component system, NtrC family, nitrogen regulation response regulator GlnG [K07712]
  glrR (L6Y89_16190): two-component system, NtrC family, response regulator GlrR [K07715]
  pmrA (L6Y89_19530): two-component system, OmpR family, response regulator BasR [K07771]
  arcA (L6Y89_03145): two-component system, OmpR family, aerobic respiration control protein ArcA [K07773]
  tctD (L6Y89_15045): two-component system, OmpR family, response regulator TctD [K07774]
  rcsA (L6Y89_13510): LuxR family transcriptional regulator, capsular biosynthesis positive transcription factor [K07781]
  sdiA (L6Y89_13375): LuxR family transcriptional regulator, quorum-sensing system regulator SdiA [K07782]
  L6Y89_00180: MFS transporter [K07783]
  uhpC (L6Y89_04425): MFS transporter family glucose-6-phosphate receptor UhpC [K07783]
  uhpT (L6Y89_00185): hexose-6-phosphate:phosphate antiporter [K07784]
  silA (L6Y89_10905): Cu(+)/Ag(+) efflux RND transporter permease subunit SilA [K07787]
  L6Y89_14360: MdtB/MuxB family multidrug efflux RND transporter permease subunit [K07788]
  mdtC (L6Y89_14365): multidrug efflux RND transporter permease subunit MdtC [K07789]
  L6Y89_13270: anaerobic C4-dicarboxylate transporter [K07792]
  L6Y89_15060: tripartite tricarboxylate transporter permease [K07793]
  L6Y89_15055: tripartite tricarboxylate transporter TctB family protein [K07794]
  L6Y89_15050: tripartite tricarboxylate transporter substrate binding protein [K07795]
  L6Y89_10920: efflux transporter outer membrane subunit [K07796]
  L6Y89_10910: efflux RND transporter periplasmic adaptor subunit [K07798]
  L6Y89_14355: MdtA/MuxA family multidrug efflux RND transporter periplasmic adaptor subunit [K07799]
  arnB (L6Y89_21015): UDP-4-amino-4-deoxy-L-arabinose aminotransferase [K07806; EC 2.6.1.87]
  cusF (L6Y89_10915): Cu(I)/Ag(I) efflux system periplasmic protein CusF [K07810]
  L6Y89_00985: MFS transporter [K08177]
  fdnG (L6Y89_11245): formate dehydrogenase-N subunit alpha [K08348; EC 1.17.5.3]
  fdxH (L6Y89_11240): formate dehydrogenase subunit beta [K08349]
  fdnI (L6Y89_11235): formate dehydrogenase-N subunit gamma [K08350]
  ddpX (L6Y89_11085): D-alanyl-D-alanine dipeptidase [K08641; EC 3.4.13.22]
  L6Y89_14960: porin OmpC [K09475]
  ompF (L6Y89_07440): porin OmpF [K09476]
  L6Y89_05995: amino acid ABC transporter substrate-binding protein [K10001]
  gltK (L6Y89_05985): glutamate/aspartate ABC transporter permease GltK [K10002]
  gltJ (L6Y89_05990): glutamate/aspartate ABC transporter permease GltJ [K10003]
  L6Y89_05980: amino acid ABC transporter ATP-binding protein [K10004; EC 7.4.2.1]
  crp (L6Y89_20405): CRP/FNR family transcriptional regulator, cyclic AMP receptor protein [K10914]
  L6Y89_21155: dicarboxylate/amino acid:cation symporter [K11103]
  L6Y89_20870: TRAP transporter substrate-binding protein [K11688]
  L6Y89_20865: TRAP transporter small permease [K11689]
  L6Y89_20860: TRAP transporter large permease [K11690]
  tolC (L6Y89_18580): outer membrane channel protein TolC [K12340]
  wzc (L6Y89_14305): tyrosine-protein kinase Wzc [K16692; EC 2.7.10.3]
  L6Y89_14540: polysaccharide biosynthesis tyrosine autokinase [K16692; EC 2.7.10.3]
  msrQ (L6Y89_19905): methionine sulfoxide reductase heme-binding subunit [K17247]
  acrD (L6Y89_15730): multidrug efflux RND transporter permease AcrD [K18324]
  L6Y89_14370: MFS transporter [K18326]
  L6Y89_05660: TonB-dependent siderophore receptor [K19611]
  L6Y89_04430: MASE1 domain-containing protein [K20263; EC 2.7.13.3]
  L6Y89_02785: carbon starvation protein A [K23676]
  wzb (L6Y89_14310): low molecular weight protein-tyrosine-phosphatase Wzb [K25307; EC 3.1.3.48]
  L6Y89_14545: protein tyrosine phosphatase [K25307; EC 3.1.3.48]
  mzrA (L6Y89_19175): modulator protein MzrA [K25864]
  L6Y89_14585: sensor histidine kinase [K27882; EC 2.7.13.3]
  btsR (L6Y89_14580): two-component system, LytTR family, low-concentration pyruvate response regulator [K27883]
  L6Y89_15480: sensor histidine kinase [K27884; EC 2.7.13.3]

Name of this pathway: Two-component system - Enterobacter mori
KEGG pathway emor02020
Class: Environmental Information Processing > Signal transduction
